L-glutamate biosynthesis via GLT pathway in Fusarium mangiferae

Class: Amino-acid biosynthesis. Proteins placed by automatic annotation (unreviewed entries).

Sub-pathway: L-glutamate from 2-oxoglutarate and L-glutamine (NAD(+) route)
Step 1 of 1: glutamate synthase (NADH) (EC 1.4.1.14). Genes: FMAN_00476 (A0A1L7TX57)
  2 L-glutamate + NAD(+) = L-glutamine + 2-oxoglutarate + NADH + H(+) [RHEA:13753]
